Vesicle trafficking > post-Golgi trafficking > vesicle tethering > RAB5-RAB7-dependent pathway > MON1-CCZ1 RAB7 nucleotide exchange factor complex
Malus domestica, MapMan bin assignment (PLAZA 5.0)

Identifier: 22.3.4.5.5
Parent bin: Vesicle trafficking > post-Golgi trafficking > vesicle tethering > RAB5-RAB7-dependent pathway
Child terms with annotated genes: Vesicle trafficking > post-Golgi trafficking > vesicle tethering > RAB5-RAB7-dependent pathway > MON1-CCZ1 RAB7 nucleotide exchange factor complex > component MON1/SAND (2); Vesicle trafficking > post-Golgi trafficking > vesicle tethering > RAB5-RAB7-dependent pathway > MON1-CCZ1 RAB7 nucleotide exchange factor complex > component CCZ1 (2)

Vesicle trafficking > post-Golgi trafficking > vesicle tethering > RAB5-RAB7-dependent pathway > MON1-CCZ1 RAB7 nucleotide exchange factor complex > component MON1/SAND (2):
MD03G1118200, MD11G1136600

Vesicle trafficking > post-Golgi trafficking > vesicle tethering > RAB5-RAB7-dependent pathway > MON1-CCZ1 RAB7 nucleotide exchange factor complex > component CCZ1 (2):
MD13G1018100, MD16G1016000
